Organism: Brevibacterium marinum. Proteins placed by automatic annotation (unreviewed entries).

Sub-pathway: xanthine from guanine
Step 1 of 1: guanine deaminase (EC 3.5.4.3). Genes: BKA07_003557 (A0A846SB68)
  guanine + H2O + H(+) = xanthine + NH4(+) [RHEA:14665]

Pathway: guanine degradation (purine metabolism) in Brevibacterium marinum.
